A KEGG organism pathway
Organism: Pseudomonas wayambapalatensis (Prokaryotes > Bacteria > other Gammaproteobacteria > Pseudomonas)
Derived from the reference map by orthology, which does not show that the pathway is active here.

[Reactions]
* 5-Carboxy-2-pentenoyl-CoA => (3S)-3-Hydroxyadipyl-CoA. 5-Carboxy-2-pentenoyl-CoA + H2O <=> (3S)-3-Hydroxyadipyl-CoA (R06942, EC 4.2.1.17). Catalysed by enoyl-CoA hydratase: HU734_013980, HU734_009640; 3-hydroxyacyl-CoA dehydrogenase / enoyl-CoA hydratase / 3-hydroxybutyryl-CoA epimerase / enoyl-CoA isomerase: fadB (HU734_009000).
* (3S)-3-Hydroxyadipyl-CoA => 3-Oxoadipyl-CoA. (3S)-3-Hydroxyadipyl-CoA + NAD+ <=> 3-Oxoadipyl-CoA + NADH + H+ (R06941, EC 1.1.1.35). Catalysed by 3-hydroxyacyl-CoA dehydrogenase / enoyl-CoA hydratase / 3-hydroxybutyryl-CoA epimerase / enoyl-CoA isomerase: fadB.

This pathway is Caprolactam degradation - Pseudomonas wayambapalatensis.
KEGG pathway pwy00930
Class: Metabolism > Xenobiotics biodegradation and metabolism
